glycine betaine degradation III in Pleurocladia lacustris
Subsystem of phaeogem Pleurocladia lacustris, a genome-scale metabolic model of Pleurocladia lacustris. It holds 3 reactions and 4 genes.

- L-serine + a tetrahydrofolate <-> a 5,10-methylenetetrahydrofolate + H2O + glycine in the cytosol. 5,10-Methylenetetrahydrofolate:glycine hydroxymethyltransferase, encoded by (P_lacustris_contig472_10975_1) or (P_lacustris_contig328_8966_1) or (P_lacustris_contig827_14811_1) or (P_lacustris_contig472_10975_1 and P_lacustris_contig827_14811_1).
- 2-aminoprop-2-enoate -> 2-iminopropanoate in the cytosol. RXN-15124, no gene assigned.
- 2-iminopropanoate + H2O -> pyruvate + ammonium in the cytosol. RXN-15127, encoded by P_lacustris_contig471_10965_1.

Genes: P_lacustris_contig472_10975_1, P_lacustris_contig328_8966_1, P_lacustris_contig827_14811_1, P_lacustris_contig471_10965_1